MapMan bin: Redox homeostasis > enzymatic reactive oxygen scavenging > glutathione peroxidase
Species: Phyllostachys edulis
Database: MapMan bin assignment (PLAZA 5.0)
Identifier: 10.2.3
Parent bin: Redox homeostasis > enzymatic reactive oxygen scavenging

Genes assigned to this bin (9):
- PH02Gene24474
- PH02Gene33062
- PH02Gene20340
- PH02Gene39104
- PH02Gene20810
- PH02Gene27492
- PH02Gene11153
- PH02Gene02688
- PH02Gene31020
